Organism: Meiothermus ruber DSM 1279, genome GCF_000024425.1 (Deinococcota); 5 of 9 orthologous groups of one pathway present.

- FolE2, GTP cyclohydrolase II (COG1469; EC 3.5.4.16): MRUB_RS11650 (WP_015586764.1, 343 aa)
  GTP + H2O = 7,8-dihydroneopterin 3'-triphosphate + formate + H(+)
- NIF3, GTP cyclohydrolase II (COG0327; EC 3.5.4.16): MRUB_RS12595 (WP_013014751.1, 250 aa)
  GTP + H2O = 7,8-dihydroneopterin 3'-triphosphate + formate + H(+)
- PhoA, Alkaline phosphatase (COG1785; EC 3.1.3.1): MRUB_RS10440 (WP_013014321.1, 503 aa)
  a phosphate monoester + H2O = an alcohol + phosphate
- FolC, Folylpolyglutamate synthase/Dihydrofolate synthase (COG0285; EC 6.3.2.12;EC 6.3.2.17): MRUB_RS13235 (WP_041654124.1, 401 aa)
  7,8-dihydropteroate + L-glutamate + ATP = 7,8-dihydrofolate + ADP + phosphate + H(+); (6S)-5,6,7,8-tetrahydrofolyl-(gamma-L-Glu)(n) + L-glutamate + ATP = (6S)-5,6,7,8-tetrahydrofolyl-(gamma-L-Glu)(n+1) + ADP + phosphate + H(+)
- FolA, Dihydrofolate reductase (COG0262; EC 1.5.1.3): MRUB_RS09400 (WP_013014111.1, 171 aa), MRUB_RS11620 (WP_013014555.1, 196 aa), MRUB_RS11625 (WP_013014556.1, 212 aa)
  (6S)-5,6,7,8-tetrahydrofolate + NADP(+) = 7,8-dihydrofolate + NADPH + H(+)
Not found in this genome: FolE (COG0302), FolB (COG1539), FolK (COG0801), FolP (COG0294)

Pathway or system: Folate biosynthesis.
